Fatty acids biosynthesis in Lentilitoribacter Alg239-R112

Genome GCF_900537175.1 (Alphaproteobacteria); 15 of 15 orthologous groups present.

- AccA, Acetyl-CoA carboxylase alpha subunit (COG0825; EC 6.4.1.2): G3W54_RS18460 (WP_162654761.1, 318 aa)
- AccB, Biotin carboxyl carrier protein (COG0511): G3W54_RS14520 (WP_162653997.1, 158 aa)
- AccC, Biotin carboxylase (COG0439; EC 6.3.4.14): G3W54_RS14525 (WP_162653998.1, 449 aa)
- AccD, Acetyl-CoA carboxylase beta subunit (COG0777; EC 6.4.1.2): G3W54_RS17385 (WP_162654574.1, 327 aa)
- FabD, Malonyl CoA-acyl carrier protein transacylase (COG0331; EC 2.3.1.39): G3W54_RS03680 (WP_162651783.1, 314 aa)
- FabH, 3-oxoacyl-[acyl-carrier-protein] synthase III (COG0332; EC 2.3.1.41;EC 2.3.1.180): G3W54_RS05460 (WP_162652100.1, 328 aa), G3W54_RS19125 (WP_174244202.1, 323 aa)
- FabG, 3-oxoacyl-[acyl-carrier-protein] reductase (COG1028; EC 1.1.1.100): G3W54_RS00415 (WP_162651187.1, 253 aa), G3W54_RS00455 (WP_162651195.1, 255 aa), G3W54_RS01880 (WP_162651459.1, 223 aa), G3W54_RS02170 (WP_162651508.1, 254 aa), G3W54_RS02250 (WP_162651523.1, 704 aa), G3W54_RS03675 (WP_162651782.1, 245 aa), G3W54_RS04435 (WP_244627831.1, 115 aa), G3W54_RS04930 (WP_162652007.1, 258 aa), G3W54_RS05000 (WP_162652017.1, 253 aa), G3W54_RS05790 (WP_162652161.1, 245 aa), G3W54_RS05840 (WP_162652169.1, 271 aa), G3W54_RS06055 (WP_162652209.1, 253 aa), G3W54_RS07485 (WP_162652463.1, 246 aa), G3W54_RS07690 (WP_162652500.1, 262 aa), G3W54_RS07805 (WP_162652520.1, 257 aa), G3W54_RS08420 (WP_162652627.1, 242 aa), G3W54_RS08980 (WP_162652728.1, 247 aa), G3W54_RS10345 (WP_162652976.1, 245 aa), G3W54_RS11385 (WP_162653159.1, 241 aa), G3W54_RS11765 (WP_162653222.1, 252 aa), G3W54_RS11850 (WP_162653237.1, 252 aa), G3W54_RS12400 (WP_162653339.1, 251 aa), G3W54_RS12405 (WP_244627886.1, 277 aa), G3W54_RS12915 (WP_162653430.1, 685 aa), G3W54_RS13445 (WP_162653743.1, 254 aa), G3W54_RS16590 (WP_162654374.1, 248 aa), G3W54_RS17250 (WP_162654552.1, 247 aa), G3W54_RS17275 (WP_162654555.1, 255 aa), G3W54_RS17350 (WP_162654567.1, 251 aa), G3W54_RS17640 (WP_162654615.1, 259 aa), G3W54_RS18940 (WP_162654845.1, 244 aa)
- FabA, 3-hydroxymyristoyl/3-hydroxydecanoyl-[acyl carrier protein] dehydratase (COG0764; EC 4.2.1.59): G3W54_RS07985 (WP_162652553.1, 158 aa), G3W54_RS13805 (WP_162653831.1, 156 aa), G3W54_RS16380 (WP_162654336.1, 171 aa)
- FabI, Enoyl-[acyl-carrier-protein] reductase (COG0623; EC 1.3.1.9): G3W54_RS04690 (WP_162651964.1, 270 aa), G3W54_RS16390 (WP_162654338.1, 267 aa)
- FabB, 3-oxoacyl-[acyl-carrier-protein] synthase (COG0304; EC 2.3.1.41): G3W54_RS03655 (WP_162651778.1, 419 aa), G3W54_RS07990 (WP_162652554.1, 402 aa), G3W54_RS07995 (WP_162652555.1, 428 aa), G3W54_RS16385 (WP_162654337.1, 407 aa)
- PaaJ, Acetyl-CoA acetyltransferase (COG0183; EC 2.3.1.9): G3W54_RS11390 (WP_162653160.1, 391 aa), G3W54_RS12745 (WP_162653399.1, 395 aa), G3W54_RS18260 (WP_162654726.1, 378 aa), G3W54_RS18285 (WP_162654731.1, 398 aa)
- FadB, 3-hydroxyacyl-CoA dehydrogenase (COG1250; EC 1.1.1.35): G3W54_RS11450 (WP_174244248.1, 291 aa), G3W54_RS18345 (WP_162654742.1, 678 aa)
- CaiD, Enoyl-CoA hydratase/carnithine racemase (COG1024; EC 4.2.1.17;EC 4.2.1.149): G3W54_RS01825 (WP_162651448.1, 263 aa), G3W54_RS09840 (WP_162652887.1, 246 aa), G3W54_RS12730 (WP_162653396.1, 377 aa), G3W54_RS12755 (WP_162653400.1, 260 aa), G3W54_RS18225 (WP_162654720.1, 255 aa), G3W54_RS18340 (WP_162654741.1, 261 aa), G3W54_RS18345 (WP_162654742.1, 678 aa)
- CaiA, Acyl-CoA dehydrogenase (COG1960; EC 1.3.99.-): G3W54_RS05410 (WP_162652090.1, 404 aa), G3W54_RS06350 (WP_162652262.1, 537 aa), G3W54_RS12735 (WP_162653397.1, 381 aa), G3W54_RS12780 (WP_162653405.1, 387 aa)
- AcpP, Acyl carrier protein (COG0236): G3W54_RS03660 (WP_162651779.1, 78 aa), G3W54_RS07980 (WP_162652552.1, 92 aa)
